Protein ubiquitination in Lasiodiplodia theobromae

Class: Protein modification. Proteins placed by automatic annotation (unreviewed entries).

Other members. Genes: sconC_2 (DBV05_g12577, A0A5N5CTR9), prp-19 (DBV05_g8127, A0A5N5D605), bre1 (DBV05_g7754, A0A5N5D748), hulA (DBV05_g6493, A0A5N5DAQ9), ufd2 (DBV05_g6486, A0A5N5DAZ7), B11B22.010 (DBV05_g4648, A0A5N5DFK0), dsc1_1 (DBV05_g3037, A0A5N5DKI2), RBX1 (DBV05_g2500, A0A5N5DMF7), rad18 (DBV05_g2278, A0A5N5DPK0), rkr1 (DBV05_g1574, A0A5N5DPN6), UBA1 (DBV05_g2665, A0A5N5DQ53), DBV05_g399 (A0A5N5DRU8), ubr1 (DBV05_g1504, A0A5N5DSV5), DBV05_g639 (A0A5N5DTD6), Fbxl4 (DBV05_g1427, A0A5N5DUU0)
